Fatty Acid Degradation in Streptomyces silaceus ACCC40021
Subsystem of EMBL GEMs Streptomyces silaceus ACCC40021, a genome-scale metabolic model of Streptomyces silaceus ACCC40021. It holds 3 reactions and 7 genes.
The model file names no subsystems; reactions are grouped by the subsystem or pathway that their identifiers have in BiGG, VMH, KEGG or MetaCyc, so a group may be only a fragment of its pathway.

1. Acyl-CoA dehydrogenase (butanoyl-CoA) (ACOAD1), EC 1.3.99.2
   Crotonoyl-CoA + H+ + NADH => Butanoyl-CoA + NAD+  (cytosol)
   Genes: WP_062778178.1 or WP_062778615.1 or WP_076686990.1

2. Acyl-CoA dehydrogenase (hexanoyl-CoA) (ACOAD2), EC 1.3.1.44
   H+ + Trans-Hex-2-enoyl-CoA + NADH => Hexanoyl-CoA (n-C6:0CoA) + NAD+  (cytosol)
   Genes: WP_062778615.1 or WP_076686990.1

3. Fatty acid  CoA ligase  tetradecanoate (FACOAL140)
   ATP + CoA + Tetradecanoate (n-C14:0) => AMP + Diphosphate + Tetradecanoyl-CoA (n-C14:0CoA)  (cytosol)
   Genes: WP_076681758.1 or WP_076683885.1 or WP_076686999.1 or WP_079249819.1

Genes: WP_062778178.1, WP_062778615.1, WP_076686990.1, WP_076681758.1, WP_076683885.1, WP_076686999.1, WP_079249819.1